Pyridoxine 5'-phosphate biosynthesis in Porphyromonas crevioricanis

Class: Cofactor biosynthesis. Proteins placed by automatic annotation (unreviewed entries).

Sub-pathway: pyridoxine 5'-phosphate from D-erythrose 4-phosphate
Step 2 of 5: 4-phosphoerythronate dehydrogenase (EC 1.1.1.290). Genes: pdxB (NCTC12858_00048, A0A0A2FGB9)
  4-phospho-D-erythronate + NAD(+) = (R)-3-hydroxy-2-oxo-4-phosphooxybutanoate + NADH + H(+) [RHEA:18829]
Step 3 of 5: phosphoserine transaminase (EC 2.6.1.52). Genes: serC (NCTC12858_01560, A0A0A2FCD7)
  O-phospho-L-serine + 2-oxoglutarate = 3-phosphooxypyruvate + L-glutamate [RHEA:14329]
  4-(phosphooxy)-L-threonine + 2-oxoglutarate = (R)-3-hydroxy-2-oxo-4-phosphooxybutanoate + L-glutamate [RHEA:16573]
Step 5 of 5: pyridoxine 5'-phosphate synthase (EC 2.6.99.2). Genes: pdxJ (NCTC12858_01833, A0A0A2FNX6)
  3-amino-2-oxopropyl phosphate + 1-deoxy-D-xylulose 5-phosphate = pyridoxine 5'-phosphate + phosphate + 2 H2O + H(+) [RHEA:15265]
